One subsystem of EMBL GEMs Thioalkalivibrio paradoxus ARh 1, a genome-scale metabolic model of Thioalkalivibrio paradoxus ARh 1: 11 reactions and 12 genes.
The model file names no subsystems; reactions are grouped by the subsystem or pathway that their identifiers have in BiGG, VMH, KEGG or MetaCyc, so a group may be only a fragment of its pathway.

1. Allantoate amidinohydrolase  reversible, EC 3.5.3.4
   Allantoate + H2O ⇌ (-)-Ureidoglycolate + Urea  (cytosol)
   Genes: WP_006746645.1

2. Phosphoribosylpyrophosphate synthetase, EC 2.7.6.1
   ATP + Alpha-D-Ribose 5-phosphate ⇌ AMP + H+ + 5-Phospho-alpha-D-ribose 1-diphosphate  (cytosol)
   Genes: WP_006747129.1

3. ATP phosphoribosyltransferase, EC 2.4.2.17
   ATP + 5-Phospho-alpha-D-ribose 1-diphosphate → Diphosphate + 1-(5-Phosphoribosyl)-ATP  (cytosol)
   Genes: WP_006747167.1

4. Phosphoribosyl-ATP pyrophosphatase, EC 3.6.1.31
   H2O + 1-(5-Phosphoribosyl)-ATP → H+ + Diphosphate + 1-(5-Phosphoribosyl)-AMP  (cytosol)
   Genes: WP_006746500.1

5. Phosphoribosyl-AMP cyclohydrolase, EC 3.5.4.19
   H2O + 1-(5-Phosphoribosyl)-AMP → 1-(5-Phosphoribosyl)-5-[(5-phosphoribosylamino)methylideneamino]imidazole-4-carboxamide  (cytosol)
   Genes: WP_025367516.1

6. 1-(5-phosphoribosyl)-5-[(5-phosphoribosylamino)methylideneamino)imidazole-4-carboxamide isomerase, EC 5.3.1.16
   1-(5-Phosphoribosyl)-5-[(5-phosphoribosylamino)methylideneamino]imidazole-4-carboxamide ⇌ 5-[(5-phospho-1-deoxyribulos-1-ylamino)methylideneamino]-1-(5-phosphoribosyl)imidazole-4-carboxamide  (cytosol)
   Genes: WP_006746498.1

7. Imidazole-glycerol-3-phosphate synthase, EC 4.1.3.-
   L-Glutamine + 5-[(5-phospho-1-deoxyribulos-1-ylamino)methylideneamino]-1-(5-phosphoribosyl)imidazole-4-carboxamide → 5-Amino-1-(5-Phospho-D-ribosyl)imidazole-4-carboxamide + D-erythro-1-(Imidazol-4-yl)glycerol 3-phosphate + L-Glutamate + H+  (cytosol)
   Genes: WP_006746497.1 and WP_006746499.1

8. Imidazoleglycerol-phosphate dehydratase, EC 4.2.1.19
   D-erythro-1-(Imidazol-4-yl)glycerol 3-phosphate → H2O + 3-(Imidazol-4-yl)-2-oxopropyl phosphate  (cytosol)
   Genes: WP_006746496.1

9. Histidinol-phosphate transaminase, EC 2.6.1.9
   L-Glutamate + 3-(Imidazol-4-yl)-2-oxopropyl phosphate → 2-Oxoglutarate + L-Histidinol phosphate  (cytosol)
   Genes: WP_006747170.1

10. Histidinol-phosphatase, EC 3.1.3.15
   H2O + L-Histidinol phosphate → L-Histidinol + Phosphate  (cytosol)
   Genes: WP_006746841.1

11. Histidinol dehydrogenase, EC 1.1.1.23
   H2O + L-Histidinol + 2 NAD+ → 3 H+ + L-Histidine + 2 NADH  (cytosol)
   Genes: WP_006747169.1

Subsystem: Histidine metabolism